MapMan bin: Coenzyme metabolism > NAD/NADP biosynthesis > NAD kinase
Species: Prasinoderma coloniale
Database: MapMan bin assignment (PLAZA 5.0)
Identifier: 7.9.5
Parent bin: Coenzyme metabolism > NAD/NADP biosynthesis

Genes assigned to this bin (3):
- PRCOL_00004806
- PRCOL_00000850
- PRCOL_00004450
